A KEGG organism pathway
Organism: Apis dorsata (giant honeybee) (Eukaryotes > Animals > Insects > Hymenoptera)
Derived from the reference map by orthology, which does not show that the pathway is active here.
Only part of this genome's gene assignments is listed here.

Interactions and regulation (reference wiring, genes placed by orthology):
- Key: -> activation, -| inhibition, => induced expression, =| repressed expression, --- binding, -+- dissociation, ..> indirect effect, -/- lost interaction, ... state change.
- Pex1 is linked to Pex6 (relation type not given)
- Pex13 is linked to Pex14 (relation type not given)
- Pex5 is linked to Pex14 (relation type not given)

Genes:
- Idh (102680769): isocitrate dehydrogenase [NADP] cytoplasmic [K00031; EC 1.1.1.42]
- 102674479: xanthine dehydrogenase-like isoform X1 [K00106; EC 1.17.1.4, 1.17.3.2]
- 102678379: probable peroxisomal acyl-coenzyme A oxidase 1 [K00232; EC 1.3.3.6]
- Daao1 (102679219): D-aspartate oxidase [K00272; EC 1.4.3.1]
- Dhap-at (102680717): glyceronephosphate O-acyltransferase [K00649; EC 2.3.1.42]
- Agps (102681073): alkyldihydroxyacetonephosphate synthase [K00803; EC 2.5.1.26]
- Agxt (102679677): alanine-glyoxylate transaminase / serine-glyoxylate transaminase / serine-pyruvate transaminase [K00830; EC 2.6.1.44, 2.6.1.45, 2.6.1.51]
- gny (102673547): mevalonate kinase-like isoform X2 [K00869; EC 2.7.1.36]
- 102676575: malonyl-CoA decarboxylase [K01578; EC 4.1.1.9]
- Hmgcl (102676495): hydroxymethylglutaryl-CoA lyase [K01640; EC 4.1.3.4]
- Amacr (102675672): alpha-methylacyl-CoA racemase [K01796; EC 5.1.99.4]
- Cat (102672863): catalase [K03781; EC 1.11.1.6]
- Sod2 (102676100): superoxide dismutase, Fe-Mn family [K04564; EC 1.15.1.1]
- ABCD (102672407): ATP-binding cassette, subfamily D (ALD), member 2 [K05676; EC 7.6.2.4]
- Pmp70 (102674550): ATP-binding cassette, subfamily D (ALD), member 3 [K05677; EC 7.6.2.4]
- Pex2 (102672993): peroxin-2 [K06664; EC 2.3.2.27, 2.3.2.36]
- ScpX (102673064): sterol carrier protein 2 [K08764; EC 2.3.1.176]
- DHRS4 (102679201): tropinone reductase-like 3 [K11147; EC 1.1.-.-]
- Prx5 (102672584): peroxiredoxin 5 [K11187; EC 1.11.1.24]
- Hao (102677147): (S)-2-hydroxy-acid oxidase [K11517; EC 1.1.3.15]
- Hacl (102673058): 2-hydroxyacyl-CoA lyase [K12261; EC 4.1.2.63]
- Mfe2 (102672209): (3R)-3-hydroxyacyl-CoA dehydrogenase / 3a,7a,12a-trihydroxy-5b-cholest-24-enoyl-CoA hydratase / enoyl-CoA hydratase 2 [K12405; EC 1.1.1.-, 4.2.1.107, 4.2.1.119]
- 102670777: Delta3,5-Delta2,4-dienoyl-CoA isomerase [K12663; EC 5.3.3.21]
- 102676930: Delta3-Delta2-enoyl-CoA isomerase [K13239; EC 5.3.3.8]
- Pmvk (102677716): phosphomevalonate kinase [K13273; EC 2.7.4.2]
- Prx2 (102674844): peroxiredoxin 1 [K13279; EC 1.11.1.24]
- Pex16 (102672638): peroxin-16 [K13335]
- Pex3 (102681091): peroxin-3 [K13336]
- Pex19 (102681536): peroxin-19 [K13337]
- Pex1 (102673245): peroxin-1 [K13338; EC 3.6.4.-]
- Pex6 (102670577): peroxin-6 [K13339; EC 3.6.4.-]
- Pex5 (102676056): peroxin-5 [K13342]
- Pex14 (102671648): peroxin-14 [K13343]
- Pex13 (102679888): peroxin-13 [K13344]
- Pex12 (102678917): peroxin-12 [K13345]
- Pex10 (102681581): peroxin-10 [K13346; EC 2.3.2.27]
- 102680419: peroxisomal membrane protein 2 [K13347]
- Pex11ab (102676746): peroxin-11B [K13352]
- Pex11c (102671260): peroxin-11C [K13353]
- PMP34 (102674951): solute carrier family 25 (peroxisomal adenine nucleotide transporter), member 17 [K13354]
- 102679976: acyl-coenzyme A diphosphatase NUDT19, mitochondrial [K13355; EC 3.6.1.77]

The pathway described above: Peroxisome - Apis dorsata (giant honeybee)
KEGG pathway adr04146
Class: Cellular Processes > Transport and catabolism

Peroxisomes are essential organelles that play a key role in redox signalling and lipid homeostasis. They contribute to many crucial metabolic processes such as fatty acid oxidation, biosynthesis of ether lipids and free radical detoxification. The biogenesis of peroxisomes starts with the early peroxins PEX3, PEX16 and PEX19 and proceeds via several steps. The import of membrane proteins into peroxisomes needs PEX19 for recognition, targeting and insertion via docking at PEX3. Matrix proteins in the cytosol are recognized by peroxisomal targeting signals (PTS) and transported to the docking complex at the peroxisomal membrane. Peroxisomes' deficiencies lead to severe and often fatal inherited peroxisomal disorders (PD). PDs are usually classified in two groups. The first group is disorders of peroxisome biogenesis which include Zellweger syndrome, and the second group is single peroxisomal enzyme deficiencies.
